Vancomycin resistance - Thiomicrorhabdus sediminis
KEGG pathway thig01502
Organism: Thiomicrorhabdus sediminis (Prokaryotes > Bacteria > other Gammaproteobacteria > Thiomicrorhabdus)
The steps and any description are KEGG's general ones. This genome's genes are matched to them by orthology.
Class: Human Diseases > Drug resistance: antimicrobial

Genes:
FE785_08240: D-alanine--D-alanine ligase [K01921; EC 6.3.2.4]
alr (FE785_05475): alanine racemase [K01775; EC 5.1.1.1]
murF (FE785_08340): UDP-N-acetylmuramoyl-tripeptide--D-alanyl-D-alanine ligase [K01929; EC 6.3.2.10]
FE785_08335: phospho-N-acetylmuramoyl-pentapeptide-transferase [K01000; EC 2.7.8.13]
murG (FE785_08320): undecaprenyldiphospho-muramoylpentapeptide beta-N-acetylglucosaminyltransferase [K02563; EC 2.4.1.227]
